# Folate biosynthesis - Chryseobacterium indoltheticum
KEGG pathway cil00790
Organism: Chryseobacterium indoltheticum (Prokaryotes > Bacteria > Bacteroidota > Chryseobacterium)
Genes are placed on KEGG's reference pathway by orthology. The organism may not use every step.
Class: Metabolism > Metabolism of cofactors and vitamins

## Tetrahydrofolate biosynthesis, GTP => THF (module M00126, partly present)
Step 1: GTP => Formamidopyrimidine nucleoside triphosphate. GTP + H2O <=> Formamidopyrimidine nucleoside triphosphate (R00428, EC 3.5.4.16). Catalysed by GTP cyclohydrolase IA: folE (EG358_03835).
Step 2: Formamidopyrimidine nucleoside triphosphate => 2,5-Diaminopyrimidine nucleoside triphosphate. Formamidopyrimidine nucleoside triphosphate + H2O <=> 2,5-Diaminopyrimidine nucleoside triphosphate + Formate (R05046, EC 3.5.4.16). Catalysed by GTP cyclohydrolase IA: folE.
Step 3: 2,5-Diaminopyrimidine nucleoside triphosphate <=> 2,5-Diamino-6-(5'-triphosphoryl-3',4'-trihydroxy-2'-oxopentyl)-amino-4-oxopyrimidine (R05048, EC 3.5.4.16). Catalysed by GTP cyclohydrolase IA: folE.
Step 4: 2,5-Diamino-6-(5'-triphosphoryl-3',4'-trihydroxy-2'-oxopentyl)-amino-4-oxopyrimidine => 7,8-Dihydroneopterin 3'-triphosphate. 7,8-Dihydroneopterin 3'-triphosphate + H2O <=> 2,5-Diamino-6-(5'-triphosphoryl-3',4'-trihydroxy-2'-oxopentyl)-amino-4-oxopyrimidine (R04639, EC 3.5.4.16). Catalysed by GTP cyclohydrolase IA: folE.
Step 5: 7,8-Dihydroneopterin 3'-triphosphate => Dihydroneopterin phosphate. Reaction R04638. No gene is listed for this step.
Step 6: Dihydroneopterin phosphate => 7,8-Dihydroneopterin. Reaction R04621. No gene is listed for this step.
Step 7: 7,8-Dihydroneopterin => 6-(Hydroxymethyl)-7,8-dihydropterin. 7,8-Dihydroneopterin <=> Glycolaldehyde + 6-(Hydroxymethyl)-7,8-dihydropterin (R03504, EC 4.1.2.25). Catalysed by 7,8-dihydroneopterin aldolase/epimerase/oxygenase: folB (EG358_17890).
Step 8: 6-(Hydroxymethyl)-7,8-dihydropterin => 6-Hydroxymethyl-7,8-dihydropterin diphosphate. ATP + 6-(Hydroxymethyl)-7,8-dihydropterin <=> AMP + 6-Hydroxymethyl-7,8-dihydropterin diphosphate (R03503, EC 2.7.6.3). Catalysed by 2-amino-4-hydroxy-6-hydroxymethyldihydropteridine diphosphokinase: folK (EG358_17755).
Step 9: From the product of step 7: 6-(Hydroxymethyl)-7,8-dihydropterin => Dihydropteroate. 6-(Hydroxymethyl)-7,8-dihydropterin + 4-Aminobenzoate <=> Dihydropteroate + H2O (R03066, EC 2.5.1.15). Catalysed by dihydropteroate synthase: folP (EG358_09470).
Step 10: From the product of step 8: 6-Hydroxymethyl-7,8-dihydropterin diphosphate => Dihydropteroate. 6-Hydroxymethyl-7,8-dihydropterin diphosphate + 4-Aminobenzoate <=> Diphosphate + Dihydropteroate (R03067, EC 2.5.1.15). Catalysed by dihydropteroate synthase: folP.
Step 11: Dihydropteroate => Dihydrofolate. ATP + Dihydropteroate + L-Glutamate <=> ADP + Orthophosphate + Dihydrofolate (R02237, EC 6.3.2.12, 6.3.2.17). Catalysed by dihydrofolate synthase / folylpolyglutamate synthase: EG358_01685.
Step 12: Dihydrofolate <=> Tetrahydrofolate. Tetrahydrofolate + NAD+ <=> Dihydrofolate + NADH + H+ (R00936, EC 1.5.1.3). Catalysed by dihydrofolate reductase: EG358_04165. Alternatively: Tetrahydrofolate + NADP+ <=> Dihydrofolate + NADPH + H+ (R00939, EC 1.5.1.3). Catalysed by dihydrofolate reductase: EG358_04165.

## PreQ1 biosynthesis, GTP => 7-Aminomethyl-7-deazaguanine (module M00988, partly present)
Step 1: GTP => Formamidopyrimidine nucleoside triphosphate. Reaction R00428 (folE), as in step 1 of module M00126.
Step 2: Formamidopyrimidine nucleoside triphosphate => 2,5-Diaminopyrimidine nucleoside triphosphate. Reaction R05046 (folE), as in step 2 of module M00126.
Step 3: 2,5-Diaminopyrimidine nucleoside triphosphate => 2,5-Diamino-6-(5'-triphosphoryl-3',4'-trihydroxy-2'-oxopentyl)-amino-4-oxopyrimidine. Reaction R05048 (folE), as in step 3 of module M00126.
Step 4: 2,5-Diamino-6-(5'-triphosphoryl-3',4'-trihydroxy-2'-oxopentyl)-amino-4-oxopyrimidine => 7,8-Dihydroneopterin 3'-triphosphate. Reaction R04639 (folE), as in step 4 of module M00126.
Step 5: 7,8-Dihydroneopterin 3'-triphosphate => 6-Carboxy-5,6,7,8-tetrahydropterin. 7,8-Dihydroneopterin 3'-triphosphate + H2O <=> 6-Carboxy-5,6,7,8-tetrahydropterin + Acetaldehyde + Triphosphate (R09959, EC 4.1.2.50). Catalysed by 6-pyruvoyltetrahydropterin/6-carboxytetrahydropterin synthase: EG358_17575.
Step 6: 6-Carboxy-5,6,7,8-tetrahydropterin => 7-Carboxy-7-carbaguanine. 6-Carboxy-5,6,7,8-tetrahydropterin <=> 7-Carboxy-7-carbaguanine + Ammonia (R10002, EC 4.3.99.3). Catalysed by 7-carboxy-7-deazaguanine synthase: EG358_00585.
Step 7: 7-Carboxy-7-carbaguanine => 7-Cyano-7-carbaguanine. Reaction R09978. No gene is listed for this step.
Step 8: 7-Cyano-7-carbaguanine => 7-Aminomethyl-7-carbaguanine. Reaction R07605. No gene is listed for this step.

## Molybdenum cofactor biosynthesis, GTP => molybdenum cofactor (module M00880, partly present)
Step 1: GTP => (8S)-3',8-Cyclo-7,8-dihydroguanosine 5'-triphosphate. GTP + S-Adenosyl-L-methionine + Reduced acceptor <=> (8S)-3',8-Cyclo-7,8-dihydroguanosine 5'-triphosphate + 5'-Deoxyadenosine + L-Methionine + Acceptor (R09394, EC 4.1.99.22). Catalysed by GTP 3',8-cyclase: moaA (EG358_11005).
Step 2: (8S)-3',8-Cyclo-7,8-dihydroguanosine 5'-triphosphate => Precursor Z. (8S)-3',8-Cyclo-7,8-dihydroguanosine 5'-triphosphate + H2O <=> Precursor Z + Diphosphate (R11372, EC 4.6.1.17). Catalysed by cyclic pyranopterin monophosphate synthase: EG358_10965.
Step 3: Precursor Z => Molybdopterin. Precursor Z + 2 Thiocarboxy-[sulfur-carrier protein] <=> Molybdopterin + 2 Sulfur-carrier protein (R09395, EC 2.8.1.12). Catalysed by molybdopterin synthase catalytic subunit: EG358_10970.
Step 4: Molybdopterin => Adenylated molybdopterin. Reaction R09726. No gene is listed for this step.
Step 5: Adenylated molybdopterin => Molybdoenzyme molybdenum cofactor. Adenylated molybdopterin + Molybdate <=> Molybdoenzyme molybdenum cofactor + AMP + H2O (R09735, EC 2.10.1.1). Catalysed by molybdopterin molybdotransferase: EG358_10995.

## Further reactions
- GTP => 2,5-Diamino-6-(5-phospho-D-ribosylamino)pyrimidin-4(3H)-one. GTP + 4 H2O <=> Formate + 2,5-Diamino-6-(5-phospho-D-ribosylamino)pyrimidin-4(3H)-one + 2 Orthophosphate (R00425, EC 3.5.4.25). Catalysed by GTP cyclohydrolase II: ribA (EG358_03925); 3,4-dihydroxy 2-butanone 4-phosphate synthase / GTP cyclohydrolase II: ribB (EG358_17780).
- 7,8-Dihydroneopterin 3'-triphosphate => 6-Pyruvoyltetrahydropterin. 7,8-Dihydroneopterin 3'-triphosphate <=> 6-Pyruvoyltetrahydropterin + Triphosphate (R04286, EC 4.2.3.12). Catalysed by 6-pyruvoyltetrahydropterin/6-carboxytetrahydropterin synthase: EG358_17575.
- 7,8-Dihydroneopterin => 7,8-Dihydroxanthopterin. 7,8-Dihydroneopterin + Oxygen <=> 7,8-Dihydroxanthopterin + Formate + Glycolaldehyde (R11037, EC 1.13.11.81). Catalysed by 7,8-dihydroneopterin aldolase/epimerase/oxygenase: folB.
- 7,8-Dihydroneopterin <=> 7,8-Dihydromonapterin (R11073, EC 5.1.99.8). Catalysed by 7,8-dihydroneopterin aldolase/epimerase/oxygenase: folB.
- Dihydrofolate <=> Folate. Dihydrofolate + NAD+ <=> Folate + NADH + H+ (R02235, EC 1.5.1.3). Catalysed by dihydrofolate reductase: EG358_04165.
- Folate => Tetrahydrofolate. Tetrahydrofolate + 2 NAD+ <=> Folate + 2 NADH + 2 H+ (R00937, EC 1.5.1.3). Catalysed by dihydrofolate reductase: EG358_04165.
- Tetrahydrofolate <=> THF-L-glutamate. ATP + Tetrahydrofolate + L-Glutamate <=> ADP + Orthophosphate + THF-L-glutamate (R00942, EC 6.3.2.17). Catalysed by dihydrofolate synthase / folylpolyglutamate synthase: EG358_01685.
- Folate => Tetrahydrofolate. Tetrahydrofolate + 2 NADP+ <=> Folate + 2 NADPH + 2 H+ (R00940, EC 1.5.1.3). Catalysed by dihydrofolate reductase: EG358_04165.
- Dihydrofolate <=> Folate. Dihydrofolate + NADP+ <=> Folate + NADPH + H+ (R02236, EC 1.5.1.3). Catalysed by dihydrofolate reductase: EG358_04165.
- 7,8-Dihydrobiopterin => Tetrahydrobiopterin. Tetrahydrobiopterin + NADP+ <=> 7,8-Dihydrobiopterin + NADPH + H+ (R11765, EC 1.5.1.3). Catalysed by dihydrofolate reductase: EG358_04165.
- Molybdoenzyme molybdenum cofactor => Cytidylyl molybdenum cofactor. Molybdoenzyme molybdenum cofactor + CTP <=> Cytidylyl molybdenum cofactor + Diphosphate (R11582, EC 2.7.7.76). Catalysed by molybdenum cofactor cytidylyltransferase: EG358_11000.
- Chorismate => 4-Amino-4-deoxychorismate. Chorismate + L-Glutamine <=> 4-Amino-4-deoxychorismate + L-Glutamate (R01716, EC 2.6.1.85). Catalysed by para-aminobenzoate synthetase component I: EG358_00715.
- 4-Amino-4-deoxychorismate => 4-Aminobenzoate. 4-Amino-4-deoxychorismate <=> 4-Aminobenzoate + Pyruvate (R05553, EC 4.1.3.38). Catalysed by 4-amino-4-deoxychorismate lyase: EG358_00710.
- THF-polyglutamate <=> THF-polyglutamate. ATP + THF-polyglutamate(n) + L-Glutamate <=> ADP + Orthophosphate + THF-polyglutamate(n+1) (R04241, EC 6.3.2.17). Catalysed by dihydrofolate synthase / folylpolyglutamate synthase: EG358_01685.
